Organism: Anthoceros agrestis
Source: MapMan bin assignment (PLAZA 5.0)

Component (1):
AagrBONN_evm.TU.Sc2ySwM_228.5101

Component (2):
AagrBONN_evm.TU.Sc2ySwM_369.378, AagrBONN_evm.TU.Sc2ySwM_369.379

Component (1):
AagrBONN_evm.TU.Sc2ySwM_344.1995

MapMan bin: RNA processing > RNA modification > tRNA methylation > TRM7-TRM732/TRM734 tRNA cytidine/guanosine-methyltransferase complex
Identifier: 16.5.7.2
Parent bin: RNA processing > RNA modification > tRNA methylation
Child terms with annotated genes: RNA processing > RNA modification > tRNA methylation > TRM7-TRM732/TRM734 tRNA cytidine/guanosine-methyltransferase complex > component TRM7 (1); RNA processing > RNA modification > tRNA methylation > TRM7-TRM732/TRM734 tRNA cytidine/guanosine-methyltransferase complex > component TRM732 (2); RNA processing > RNA modification > tRNA methylation > TRM7-TRM732/TRM734 tRNA cytidine/guanosine-methyltransferase complex > component TRM734 (1)
